Psteckii (Penicillium-GEMs): 10-cis-heptadecenoyl-CoA degradation (yeast)
Organism: Penicillium steckii
4 reactions and 3 genes.
The model file names no subsystems; reactions are grouped by the subsystem or pathway that their identifiers have in BiGG, VMH, KEGG or MetaCyc, so a group may be only a fragment of its pathway.

- NADPH + H+ + 2-trans, 4-cis-undecadienoyl-CoA → 3-trans-undecenoyl-CoA + NADP+ in the CCO-CYTOSOL. no name ENZRXN-22011, encoded by PENSP13T00000003201.
- 3-trans-undecenoyl-CoA → 2-trans-undecenoyl-CoA in the CCO-CYTOSOL. no name ENZRXN-22012, encoded by PENSP13T00000003285.
- H2O + 2-trans-undecenoyl-CoA → (3R)-hydroxy-undecanoyl-CoA in the CCO-CYTOSOL. no name ENZRXN-22013, encoded by PENSP13T00000003485.
- H2O + 6-cis, 2-trans-tridecadienoyl-CoA → (3R)-hydroxy, 6-cis-tridecenoyl-CoA in the CCO-CYTOSOL. no name ENZRXN-22007, encoded by PENSP13T00000003485.

Genes: PENSP13T00000003285, PENSP13T00000003201, PENSP13T00000003485